A KEGG organism pathway
Organism: Natrialbaceae archaeon AArc-T1-2 (Prokaryotes > Archaea > Methanobacteriota > Natrarchaeobaculum)
The steps and any description are KEGG's general ones. This genome's genes are matched to them by orthology.

Reactions
D-Glucose 1-phosphate => dTDP-glucose. dTTP + D-Glucose 1-phosphate <=> Diphosphate + dTDP-glucose (R02328, EC 2.7.7.24). Catalysed by glucose-1-phosphate thymidylyltransferase: QQ977_01850, QQ977_08825, QQ977_10005, aglF (QQ977_10155), aglF (QQ977_16100), QQ977_16260; UDP-N-acetylglucosamine diphosphorylase / glucose-1-phosphate thymidylyltransferase / UDP-N-acetylgalactosamine diphosphorylase / glucosamine-1-phosphate N-acetyltransferase / galactosamine-1-phosphate N-acetyltransferase: QQ977_00170.
D-Glucose 1-phosphate <=> D-Glucose 6-phosphate (R08639, EC 5.4.2.2). Catalysed by phosphomannomutase / phosphoglucomutase: glmM (QQ977_06190).
1D-myo-Inositol 3-phosphate => myo-Inositol. 1D-myo-Inositol 3-phosphate + H2O <=> myo-Inositol + Orthophosphate (R01187, EC 3.1.3.25). Catalysed by myo-inositol-1(or 4)-monophosphatase: QQ977_10565.
D-Glucose => D-Glucose 6-phosphate. ATP + D-Glucose <=> ADP + D-Glucose 6-phosphate (R00299, EC 2.7.1.2). Catalysed by glucokinase: QQ977_09025.

Compounds on the reference map, across all species
D-Glucose; D-Glucose 6-phosphate; D-Glucose 1-phosphate; myo-Inositol; Streptomycin; dTDP-4-dehydro-beta-L-rhamnose; 2,4,6/3,5-Pentahydroxycyclohexanone; dTDP-glucose; Streptidine 6-phosphate; Streptomycin 6-phosphate; 1-Amino-1-deoxy-scyllo-inositol; Dihydrostreptomycin 6-phosphate; 1-Amino-1-deoxy-scyllo-inositol 4-phosphate; 1-Guanidino-1-deoxy-scyllo-inositol 4-phosphate; 1D-1-Guanidino-3-amino-1,3-dideoxy-scyllo-inositol; dTDP-L-rhamnose; dTDP-L-dihydrostreptose; 1D-myo-Inositol 3-phosphate; 1-Guanidino-1-deoxy-scyllo-inositol; 1D-1-Guanidino-1-deoxy-3-dehydro-scyllo-inositol; O-(1->4)-alpha-L-Dihydrostreptosyl-streptidine 6-phosphate; NDP-N-methyl-L-glucosamine; N1-Amidinostreptamine 6-phosphate; dTDP-4-oxo-6-deoxy-D-glucose

This pathway is Streptomycin biosynthesis - Natrialbaceae archaeon AArc-T1-2.
KEGG pathway nara00521
Class: Metabolism > Biosynthesis of other secondary metabolites

Streptomycin is an aminocyclitol-aminoglycoside antibiotic produced by Streptomyces griseus. Streptomycin consists of aminocyclitol (streptidine), 6-deoxyhexose (streptose), and N-methyl-L-glucosamine moieties, which are formed by independent biosynthetic pathways. All of the moieties are derived from D-glucose. The streptidine moiety is synthesized via myo-inositol, which is then oxidized at C-1 and transaminated to give scyllo-inosamine. After phosphorylation, the compound is transamidinated by arginine. The same procedure is repeated at the C-3 position. The streptose moiety is made from D-glucose via a dTDP-glucose pathway. The exact biosynthetic route for the N-methyl-L-glucosamine moiety is unknown, though the biosynthetic gene cluster have been proposed.
